Bacillus halotolerans BCP32
===========================

Carbohydrate-active enzymes of this genome, by CAZy family (locus or protein name [GenBank protein]).
Taxonomy ID: 260554
Lineage: cellular organisms; Bacteria; Bacillati; Bacillota; Bacilli; Caryophanales; Bacillaceae; Bacillus; Bacillus subtilis group; Bacillus mojavensis subgroup
Glycoside Hydrolases (GH) in 53 proteins; GlycosylTransferases (GT) in 48 proteins; Polysaccharide Lyases (PL) in 7 proteins; Carbohydrate Esterases (CE) in 11 proteins; Auxiliary Activitys (AA) in 1 proteins; Carbohydrate-Binding Modules (CBM) in 24 proteins

GH1
  ACK3B6_20365 (BglH) [XON11697.1]
  ACK3B6_01960 [XON12202.1]
  ACK3B6_20285 [XON11684.1]
  ACK3B6_20850 (BglA) [XON11790.1]
  ACK3B6_03225 [XON12414.1]
GH3
  ACK3B6_01055 [XON12053.1]
GH4
  ACK3B6_03960 (LplD) [XON12544.1]
  ACK3B6_20020 (LicH) [XON11639.1]
  ACK3B6_04480 (GlvA) [XON12643.1]
  ACK3B6_15550 (MelA) [XON10839.1]
GH5+CBM3
  ACK3B6_10170 [XON13670.1]
GH11
  ACK3B6_09885 [XON13620.1]
GH13
  ACK3B6_01635 [XON12145.1]
  ACK3B6_09480 (AmyS) [XON13555.1]
  ACK3B6_04275 (TreC) [XON12602.1]
  ACK3B6_16150 [XON10928.1]
GH13+CBM26
  ACK3B6_01755 (AmyE) [XON12165.1]
GH16
  ACK3B6_09805 (BglS) [XON13610.1]
GH18
  ACK3B6_17625 [XON11197.1]
  ACK3B6_07635 [XON13202.1]
GH23
  ACK3B6_10710 [XON09958.1]
  ACK3B6_06325 [XON12964.1]
  ACK3B6_02720 [XON12335.1]
GH26
  ACK3B6_03245 [XON12418.1]
GH30
  ACK3B6_10190 [XON13674.1]
GH32
  ACK3B6_09710 [XON13594.1]
  ACK3B6_17860 [XON11242.1]
  ACK3B6_19720 (SacA) [XON11585.1]
GH32+CBM66
  ACK3B6_13855 [XON10522.1]
GH42
  ACK3B6_17680 [XON13896.1]
  ACK3B6_03935 [XON12539.1]
GH43
  ACK3B6_20420 [XON11707.1]
  ACK3B6_14810 (AbnA) [XON10702.1]
GH43+CBM6
  ACK3B6_10195 (XynD) [XON13675.1]
GH43+CBM91
  ACK3B6_10550 (XynB) [XON09932.1]
GH46
  ACK3B6_06645 (CsN) [XON13019.1]
GH51
  ACK3B6_14765 (AbfA) [XON10693.1]
  ACK3B6_14640 [XON10668.1]
GH53
  ACK3B6_17675 [XON11207.1]
GH68
  ACK3B6_17855 (SacB) [XON11241.1]
GH73
  ACK3B6_18505 [XON11357.1]
  ACK3B6_16045 [XON10910.1]
GH105
  ACK3B6_03890 (YesR) [XON12530.1]
  ACK3B6_15465 [XON13864.1]
GH126
  ACK3B6_02415 [XON12285.1]
GH171
  ACK3B6_01050 [XON12052.1]
GHnc
  ACK3B6_13395 [XON10446.1]
  ACK3B6_07035 [XON13090.1]
  ACK3B6_02095 [XON12226.1]
GT1
  ACK3B6_10850 [XON09985.1]
  ACK3B6_06775 [XON13779.1]
  ACK3B6_03180 [XON12407.1]
GT2
  ACK3B6_18395 [XON11338.1]
  ACK3B6_17750 [XON11221.1]
  ACK3B6_02430 [XON12288.1]
  ACK3B6_19655 (SpsA) [XON11572.1]
  ACK3B6_11050 [XON10021.1]
  ACK3B6_07430 [XON13162.1]
  ACK3B6_04045 [XON12560.1]
  ACK3B6_17760 [XON11223.1]
  ACK3B6_04675 [XON12680.1]
  ACK3B6_18455 [XON11349.1]
  ACK3B6_19690 [XON11579.1]
  ACK3B6_17775 (EpsE) [XON11226.1]
  ACK3B6_07150 [XON13110.1]
  ACK3B6_07295 [XON13138.1]
  ACK3B6_18425 [XON11344.1]
  ACK3B6_04175 [XON12584.1]
  ACK3B6_18360 (TuaG) [XON11332.1]
  ACK3B6_04180 [XON12585.1]
  ACK3B6_18460 [XON11350.1]
GT4
  ACK3B6_18430 [XON11345.1]
  ACK3B6_11500 (BshA) [XON10103.1]
  ACK3B6_18355 (TuaH) [XON13904.1]
  ACK3B6_17770 [XON11225.1]
  ACK3B6_18435 (fragment) [XON13906.1]
  ACK3B6_18380 (TuaC) [XON11336.1]
  ACK3B6_17780 [XON11227.1]
  ACK3B6_12770 [XON10333.1]
GT5
  ACK3B6_15840 (GlgA) [XON10894.1]
GT8
  ACK3B6_19950 [XON11625.1]
GT26
  ACK3B6_18475 [XON11352.1]
GT28
  ACK3B6_08380 (MurG) [XON13343.1]
  ACK3B6_11205 [XON10048.1]
  ACK3B6_07410 [XON13159.1]
GT35
  ACK3B6_15835 (GlgP) [XON10893.1]
GT51
  ACK3B6_05560 [XON12822.1]
  ACK3B6_16270 [XON10948.1]
  ACK3B6_11430 [XON10090.1]
  ACK3B6_19435 [XON11531.1]
GT119
  ACK3B6_08190 [XON13308.1]
  ACK3B6_19765 [XON11594.1]
  ACK3B6_08375 (SpovE) [XON13342.1]
GT122
  ACK3B6_17765 (EpsG) [XON11224.1]
GTnc
  ACK3B6_04050 [XON13750.1]
  ACK3B6_04040 [XON12559.1]
  ACK3B6_19625 [XON11566.1]
PL1
  ACK3B6_10470 [XON13808.1]
  ACK3B6_04160 [XON12581.1]
PL3
  ACK3B6_18085 [XON13901.1]
PL9
  ACK3B6_18870 [XON11426.1]
PL11
  ACK3B6_03915 [XON12535.1]
  ACK3B6_03920 [XON12536.1]
PL26
  ACK3B6_03940 [XON12540.1]
CE4
  ACK3B6_06715 [XON13031.1]
  ACK3B6_00935 (PdaB) [XON12045.1]
  ACK3B6_04355 (PdaA) [XON12618.1]
  ACK3B6_05325 [XON12780.1]
  ACK3B6_09140 [XON13491.1]
CE7
  ACK3B6_01830 (CaH) [XON12179.1]
CE9
  ACK3B6_18115 (NagA) [XON11286.1]
CE12
  ACK3B6_03930 [XON12538.1]
  ACK3B6_03900 [XON12532.1]
  ACK3B6_20315 [XON11690.1]
CE14
  ACK3B6_11505 (Bshb1) [XON10104.1]
AA10
  ACK3B6_10580 [XON09937.1]
CBM48+GH13
  ACK3B6_15855 (GlgB) [XON10897.1]
CBM50
  ACK3B6_07040 [XON13091.1]
  ACK3B6_07625 [XON13201.1]
  ACK3B6_07105 [XON13101.1]
  ACK3B6_14435 [XON10629.1]
  ACK3B6_13390 [XON10445.1]
  ACK3B6_11780 [XON10154.1]
  ACK3B6_06900 [XON13066.1]
  ACK3B6_07780 [XON13789.1]
  ACK3B6_14290 (SafA) [XON10601.1]
CBM50+CBM50
  ACK3B6_10760 [XON09968.1]
  ACK3B6_05195 [XON12755.1]
CBM50+CBM50+CBM50+CBM50
  ACK3B6_10845 [XON09984.1]
CBM50+CBM50+CBM50+CBM50+CBM50
  ACK3B6_05170 [XON12750.1]
CBM50+CBM50+GH18
  ACK3B6_00110 [XON13706.1]
  ACK3B6_03175 [XON12406.1]
CBM63
  ACK3B6_10460 [XON09918.1]
CBM68+CBM48+GH13
  ACK3B6_15375 (PulA) [XON10808.1]